# Glutathione metabolism - Nitrosomonas stercoris
KEGG pathway nst00480
Organism: Nitrosomonas stercoris (Prokaryotes > Bacteria > Betaproteobacteria > Nitrosomonas)
Derived from the reference map by orthology, which does not show that the pathway is active here.
Class: Metabolism > Metabolism of other amino acids

Glutathione biosynthesis, glutamate => glutathione (module M00118, complete in this genome):
1. L-Glutamate => gamma-L-Glutamyl-L-cysteine. ATP + L-Glutamate + L-Cysteine <=> ADP + Orthophosphate + gamma-L-Glutamyl-L-cysteine (R00894, EC 6.3.2.2). Catalysed by glutamate---cysteine ligase: Nstercoris_01617.
2. gamma-L-Glutamyl-L-cysteine => Glutathione. ATP + gamma-L-Glutamyl-L-cysteine + Glycine <=> ADP + Orthophosphate + Glutathione (R00497, EC 6.3.2.3). Catalysed by glutathione synthase: Nstercoris_01616.

Further reactions:
Glutathione => Glutathione disulfide. Hydrogen peroxide + 2 Glutathione <=> Glutathione disulfide + 2 H2O (R00274, EC 1.11.1.9). Catalysed by glutathione peroxidase: Nstercoris_02143.
Glutathione => Cys-Gly + L-Glutamate. Glutathione + H2O <=> Cys-Gly + L-Glutamate (R00494, EC 3.4.19.13). Catalysed by gamma-glutamyltranspeptidase / glutathione hydrolase: Nstercoris_01872.
Cys-Gly => Glycine + L-Cysteine. Cys-Gly + H2O <=> L-Cysteine + Glycine (R00899, EC 3.4.11.1, 3.4.11.2). Catalysed by leucyl aminopeptidase: Nstercoris_00215, Nstercoris_01358; aminopeptidase N: Nstercoris_01166.
Glutathione + L-Amino acid => (5-L-Glutamyl)-L-amino acid + Cys-Gly. Glutathione + L-Amino acid <=> Cys-Gly + (5-L-Glutamyl)-L-amino acid (R01262, EC 2.3.2.2). Catalysed by gamma-glutamyltranspeptidase / glutathione hydrolase: Nstercoris_01872.
RX + Glutathione => R-S-Glutathione. RX + Glutathione <=> Halide + R-S-Glutathione (R03522, EC 2.5.1.18). Catalysed by glutathione S-transferase: Nstercoris_01380.
R-S-Glutathione => R-S-Cysteinylglycine + L-Glutamate. R-S-Glutathione + H2O <=> R-S-Cysteinylglycine + L-Glutamate (R03916, EC 2.3.2.2). Catalysed by gamma-glutamyltranspeptidase / glutathione hydrolase: Nstercoris_01872.
R-S-Cysteinylglycine => S-Substituted L-cysteine + Glycine. R-S-Cysteinylglycine + H2O <=> S-Substituted L-cysteine + Glycine (R04951, EC 3.4.11.1, 3.4.11.2). Catalysed by leucyl aminopeptidase: Nstercoris_00215, Nstercoris_01358; aminopeptidase N: Nstercoris_01166.
NADP+ => NADPH. Isocitrate + NADP+ <=> 2-Oxoglutarate + CO2 + NADPH + H+ (R00267, EC 1.1.1.42). Catalysed by isocitrate dehydrogenase: Nstercoris_01757.
NADP+ => NADPH. 6-Phospho-D-gluconate + NADP+ <=> D-Ribulose 5-phosphate + CO2 + NADPH + H+ (R01528, EC 1.1.1.44). Catalysed by 6-phosphogluconate dehydrogenase: Nstercoris_00491.
NADP+ => NADPH. beta-D-Glucose 6-phosphate + NADP+ <=> D-Glucono-1,5-lactone 6-phosphate + NADPH + H+ (R02736, EC 1.1.1.363, 1.1.1.49). Catalysed by glucose-6-phosphate 1-dehydrogenase: Nstercoris_00490.
L-Ornithine => Putrescine. L-Ornithine <=> Putrescine + CO2 (R00670, EC 4.1.1.17). Catalysed by ornithine decarboxylase: Nstercoris_00416.
Putrescine => Spermidine. S-Adenosylmethioninamine + Putrescine <=> 5'-Methylthioadenosine + Spermidine (R01920, EC 2.5.1.16). Catalysed by spermidine synthase: Nstercoris_00861.
Cadaverine => Aminopropylcadaverine. S-Adenosylmethioninamine + Cadaverine <=> 5'-Methylthioadenosine + Aminopropylcadaverine (R08359, EC 2.5.1.16). Catalysed by spermidine synthase: Nstercoris_00861.

Modules complete in this genome:
Glutathione biosynthesis, glutamate => glutathione (M00118)
